MapMan bin: Cell cycle organisation > cell cycle control > cyclin-dependent regulation > cyclin activities > cyclin (CYCA)
Species: Selaginella moellendorffii
Database: MapMan bin assignment (PLAZA 5.0)
Identifier: 13.1.1.1.1
Parent bin: Cell cycle organisation > cell cycle control > cyclin-dependent regulation > cyclin activities

Genes assigned to this bin (3):
- SMO134G0033
- SMO143G0048
- SMO134G0123
